Clusters of the STRING functional association network
Organism: Acinetobacter schindleri
Each line gives the genes, then the name.

argA, dapA, argH, asd, argB, argG, argD, argC, argF, APX63185.1, lysC, dapD, dapE, argJ, dapB -> Arginine metabolic process, and Diaminopimelate biosynthesis
argA, argB, argD, argC, argJ -> Arginine biosynthesis
dapA, asd, lysC, dapD, dapB -> Diaminopimelate biosynthesis
xerC, dapF, lysA, APX63378.1, cycA -> Lysine biosynthesis, and DNA integration
fmdA, aceE, aceF, murI, purU, APX61884.1, proA, rpe, glsA, sucA, sucB, APX62256.1, pckC, gdhA, fadH-1, glnA, lipA-1, APX62405.1, proB, maeA, tktA, pgk, APX62637.1, rpiA, fumC, gcvH, eno, APX63044.1, ppsA, APX63063.1, tal, APX63205.1, fbp, dme, lipB, APX63783.1, mdh, gltD, gltB, tpiA, gpmI, pgi, ppc -> Carbon metabolism, and Glutamine family amino acid biosynthetic process
fmdA, purU, APX61884.1, rpe, pckC, APX62405.1, maeA, tktA, pgk, APX62637.1, rpiA, fumC, eno, APX63044.1, ppsA, tal, APX63205.1, fbp, dme, mdh, tpiA, gpmI, pgi, ppc -> Mixed, incl. Glucose metabolic process, and Pentose-phosphate shunt
APX62405.1, tktA, pgk, APX62637.1, eno, tal, APX63205.1, fbp, tpiA, gpmI, pgi -> Glycolysis, and Glyceraldehyde 3-phosphate dehydrogenase, active site
APX62405.1, pgk, APX62637.1, APX63205.1, tpiA -> Glyceraldehyde 3-phosphate dehydrogenase, active site, and Glycolysis
fmdA, purU, APX61884.1, pckC, maeA, fumC, APX63044.1, ppsA, dme, mdh, ppc -> Mixed, incl. Malate metabolic process, and Fumarate hydratase activity
APX61884.1, maeA, fumC, dme, mdh -> Malate metabolic process, and Fumarate hydratase activity
aceE, aceF, murI, proA, glsA, sucA, sucB, APX62256.1, gdhA, fadH-1, glnA, lipA-1, proB, gcvH, APX63063.1, lipB, APX63783.1, gltD, gltB -> Mixed, incl. Glutamine family amino acid biosynthetic process, and Lipoyl
rplK, rplA, rplJ, rplL, rpsO, rpmG, rpmB, rpmI, rplT, rpsI, rplM, rpmF, rpsL, rpsG, fusA, tuf-2, rpmE, efp, rpsU, rpsT, rpsF, rpsR, rplI, rpsA, rpsB, rplY, rpmA, rplU, rplQ, rpsD, rpsK, rpsM, rpmJ, secY, rplO, rpmD, rpsE, rplR, rplF, rpsH, rpsN, rplE, rplX, rplN, rpsQ, rpmC, rplP, rpsC, rplV, rpsS, rplB, rplW, rplD, rplC, rpsJ, rplS, rpsP -> Ribosome
gdhA, fadH-1, glnA, APX63063.1, gltD, gltB -> Glutamate synthase activity, and Acid-ammonia (or amide) ligase activity
sucA, sucB, APX62256.1, gcvH, APX63783.1 -> Dihydrolipoyl dehydrogenase activity, and Lipoyl
purC, pyrE, guaB, APX61868.1, ndk, apt, folD, rnt, pyrC-1, APX62388.1, purB, surE, pyrB, pyrC-2, pyrD, purF, APX62557.1, purD, purH, hslR, APX62624.1, cysQ, APX62626.1, pyrG, pyrF, purT, purA, APX63213.1, glyA, tmk, purL, purM, purN, carA, carB, dcd, nrdA, nrdB, xpt, gmk, APX63934.1, APX63935.1, ppnP, APX64084.1, guaA, purK, purE, guaD, hpt -> Nucleoside monophosphate metabolic process, and Pyrimidine metabolism
purC, pyrE, guaB, APX61868.1, ndk, apt, folD, APX62388.1, purB, surE, pyrB, pyrC-2, pyrD, purF, APX62557.1, purD, purH, pyrG, pyrF, purT, purA, APX63213.1, glyA, tmk, purL, purM, purN, carA, carB, dcd, nrdA, nrdB, xpt, gmk, APX63934.1, APX63935.1, ppnP, APX64084.1, guaA, purK, purE, guaD, hpt -> Nucleoside monophosphate metabolic process, and Pyrimidine metabolism
purC, pyrE, guaB, APX61868.1, apt, folD, APX62388.1, purB, surE, pyrB, pyrC-2, pyrD, purF, APX62557.1, purD, purH, pyrF, purT, purA, APX63213.1, glyA, purL, purM, purN, carA, carB, xpt, ppnP, APX64084.1, guaA, purK, purE, guaD, hpt -> Ribonucleoside monophosphate metabolic process, and Uridine phosphorylase activity
rplK, rplA, rplJ, rplL, rpsO, rpmG, rpmB, rpmI, rplT, rpsI, rplM, rpmF, rpsL, rpsG, fusA, rpsU, rpsT, rpsF, rpsR, rplI, rpsB, rpmA, rplU, rplQ, rpsD, rpsK, rpsM, rpmJ, secY, rplO, rpmD, rpsE, rplR, rplF, rpsH, rpsN, rplE, rplX, rplN, rpsQ, rpmC, rplP, rpsC, rplV, rpsS, rplB, rplW, rplD, rplC, rpsJ, rplS, rpsP -> Ribosome
purC, pyrE, folD, APX62388.1, purB, pyrB, pyrC-2, pyrD, purF, purD, purH, pyrF, purT, purA, glyA, purL, purM, purN, carA, carB, purK, purE -> Purine biosynthesis, and De novo UMP biosynthetic process
purC, folD, purB, purF, purD, purH, purT, purA, glyA, purL, purM, purN, purK, purE -> Purine biosynthesis
purC, purF, purD, purL, purM, purN, purK, purE -> De novo IMP biosynthetic process
rpsO, rpmI, rplT, rpsI, rpmF, rpsL, rpsG, rpsU, rpsT, rpsF, rpsR, rplI, rpsB, rpmA, rplU, rplQ, rpsD, rpsK, rpsM, rpsE, rpsH, rpsN, rpsQ, rpsJ, rplS, rpsP -> Ribosome
pyrE, pyrB, pyrC-2, pyrD, pyrF, carA, carB -> De novo UMP biosynthetic process
guaB, APX61868.1, apt, surE, APX62557.1, APX63213.1, xpt, ppnP, APX64084.1, guaA, guaD, hpt -> Mixed, incl. Purine-containing compound salvage, and GMP biosynthesis
guaB, APX61868.1, APX62557.1, xpt, guaA -> GMP biosynthesis, and Purine salvage
rpsO, rpsI, rpsL, rpsG, rpsT, rpsF, rpsB, rpsD, rpsM, rpsE, rpsH, rpsN, rpsQ, rpsJ, rpsP -> Small ribosomal subunit, and Ribosome
apt, APX63213.1, ppnP, APX64084.1, guaD, hpt -> Purine nucleobase salvage, and Uridine phosphorylase activity
ndk, pyrG, tmk, dcd, nrdA, nrdB -> Pyrimidine nucleoside triphosphate biosynthetic process, and Ribonucleoside-diphosphate reductase complex
rpsI, rpsG, rpsF, rpsB, rpsD, rpsE, rpsH, rpsN, rpsJ, rpsP -> Mixed, incl. Small ribosomal subunit, and Translation elongation factor EF1B/ribosomal protein S6
ribE-1, APX61857.1, APX61858.1, folA, thyA, APX61861.1, folK, folE, APX63027.1, folB, folP, ribB-1, folC, ribA-1, ribE-2, ribD, ribB-2, ribH -> Tetrahydrofolate biosynthetic process, and Riboflavin metabolism
ribE-1, folK, folE, APX63027.1, folB, folP, ribB-1, ribA-1, ribE-2, ribD, ribB-2, ribH -> Riboflavin metabolism, and Tetrahydrofolate biosynthetic process
ribE-1, ribE-2, ribD, ribB-2, ribH -> Riboflavin metabolism
folK, folE, APX63027.1, folB, folP -> Tetrahydrofolate biosynthetic process
APX61857.1, APX61858.1, folA, thyA, folC -> Dihydrofolate metabolic process, and META domain
ptsP, rppH, APX61815.1, APX61816.1, APX61952.1, APX61953.1, APX61954.1, APX61955.1, APX61956.1, rlmN, APX61960.1, APX61961.1, ispG, hisS, APX61964.1, bamB, der, APX61967.1, APX61968.1, mazG, APX61970.1, pcnB, panB, panC, APX61975.1, ptsH, APX61977.1, coaX, APX62074.1, APX62075.1, APX62076.1, smc, APX62078.1, ligA, rlmF, APX62082.1, rluB, scpB, scpA, APX62196.1, APX62410.1, dxr, ispF, APX62943.1, APX62992.1, ispD, APX62999.1, cmk, rsuA, APX63139.1, APX63193.1, coaD, ispE, panD, ispB, coaBC, dxs, ispH, coaE -> Mixed, incl. Isoprenoid metabolic process, and Pantothenate and CoA biosynthesis
APX61952.1, APX61953.1, APX61954.1, APX61955.1, APX61956.1, rlmN, APX61960.1, APX61961.1, ispG, hisS, APX61964.1, bamB, der, APX61967.1, coaX, APX62074.1, APX62075.1, APX62076.1, smc, APX62078.1, ligA, rlmF, APX62082.1, rluB, scpB, scpA, APX62196.1, APX62410.1, dxr, ispF, APX62943.1, APX62992.1, ispD, APX62999.1, cmk, rsuA, APX63139.1, APX63193.1, coaD, ispE, ispB, coaBC, dxs, ispH, coaE -> Mixed, incl. Isoprenoid metabolic process, and Coenzyme A metabolic process
APX61952.1, APX61953.1, APX61954.1, APX61955.1, APX61956.1, rlmN, APX61960.1, APX61961.1, hisS, APX61964.1, bamB, der, APX61967.1, coaX, APX62074.1, APX62075.1, APX62076.1, smc, APX62078.1, ligA, rlmF, APX62082.1, rluB, scpB, scpA, APX62410.1, cmk, rsuA, APX63139.1, APX63193.1, coaD, coaBC, coaE -> Mixed, incl. Coenzyme A metabolic process, and Pseudouridine synthase, RsuA/RluB/E/F
der, APX61967.1, coaX, APX62074.1, APX62075.1, APX62076.1, smc, APX62078.1, ligA, rlmF, APX62082.1, rluB, scpB, scpA, cmk, rsuA, APX63139.1, APX63193.1, coaD, coaBC, coaE -> Mixed, incl. Coenzyme A metabolic process, and Pseudouridine synthase, RsuA/RluB/E/F
APX61967.1, coaX, APX62074.1, APX62075.1, APX62076.1, APX62078.1, ligA, rlmF, coaD, coaBC, coaE -> Mixed, incl. Coenzyme A metabolic process, and GntR, C-terminal
coaX, APX62074.1, APX62075.1, APX62076.1, APX62078.1, ligA -> Mixed, incl. GntR, C-terminal, and Transcriptional repressor, C-terminal
